EMBL GEMs Enterococcus rivorum LMG 25899: NAD Metabolism
Organism: Enterococcus rivorum LMG 25899
4 reactions and 4 genes.
The model file names no subsystems; reactions are grouped by the subsystem or pathway that their identifiers have in BiGG, VMH, KEGG or MetaCyc, so a group may be only a fragment of its pathway.

- H2O + NMN → Phosphate + N Ribosylnicotinamide C11H15N2O5 in the cytosol. Nicotinamide ribonucleotide phosphohydrolase (EC 3.1.3.5), encoded by WP_069698165.1.
- Phosphate + N Ribosylnicotinamide C11H15N2O5 ⇌ H+ + Nicotinamide + Alpha-D-Ribose 1-phosphate in the cytosol. Purine nucleoside phosphorylase (EC 2.4.2.1), encoded by WP_069697089.1 or WP_069698021.1 or WP_069700168.1.
- H+ + Nicotinate + Alpha-D-Ribose 1-phosphate → Phosphate + Nicotinate D-ribonucleoside in the cytosol. Nucleotide phosphatase (EC 2.4.2.1), no gene assigned.
- ATP + Nicotinate D-ribonucleoside → ADP + H+ + Nicotinate D-ribonucleotide in the cytosol. Nicotinate D-ribonucleotide synthase (ATP) (EC 2.7.1.173), encoded by WP_069698165.1.

Genes: WP_069698165.1, WP_069697089.1, WP_069698021.1, WP_069700168.1